One subsystem of 1241982.8 (emmamglass/ProbioticsAndWomensHealth), a genome-scale metabolic model of Chryseobacterium nakagawai: 3 reactions and 6 genes.
The model file names no subsystems; reactions are grouped by the subsystem or pathway that their identifiers have in BiGG, VMH, KEGG or MetaCyc, so a group may be only a fragment of its pathway.
The model names genes by KEGG entries, such as cbar:PATL70BA_3290. These are probably homologs, not this organism's own genes.

1. ALAR, EC 5.1.1.1
   L-Alanine ⇌ D-Alanine  (cytosol)
   Genes: cbar:PATL70BA_3290 or tje:TJEJU_3837

2. D-Alanine:poly(ribitol phosphate) ligase (AMP-forming), EC 6.1.1.13
   D-Alanine + (Ribitol phosphate)n + ATP ⇌ O-D-Alanyl-poly(ribitol phosphate) + PPi + AMP + H+  (cytosol)
   Genes: ccb:Clocel_0725

3. ALAALAr, EC 6.3.2.4
   ATP + 2 D-Alanine → Ala-Ala + ADP + Phosphate + H+  (cytosol)
   Genes: hmr:Hipma_0919 or cnk:EG343_17675 or evi:Echvi_0693

Genes: ccb:Clocel_0725, hmr:Hipma_0919, cnk:EG343_17675, evi:Echvi_0693, cbar:PATL70BA_3290, tje:TJEJU_3837

Subsystem: D-Alanine metabolism